A KEGG organism pathway
Organism: Sphingomonas sanguinis (Prokaryotes > Bacteria > Alphaproteobacteria > Sphingomonas)
Derived from the reference map by orthology, which does not show that the pathway is active here.

Reaction sequence 1:
1) Phosphoenolpyruvate + D-Erythrose 4-phosphate => 2-Dehydro-3-deoxy-D-arabino-heptonate 7-phosphate. Phosphoenolpyruvate + D-Erythrose 4-phosphate + H2O <=> 2-Dehydro-3-deoxy-D-arabino-heptonate 7-phosphate + Orthophosphate (R01826, EC 2.5.1.54). Catalysed by 3-deoxy-7-phosphoheptulonate synthase: KV697_17910.
2) 2-Dehydro-3-deoxy-D-arabino-heptonate 7-phosphate => 3-Dehydroquinate. 2-Dehydro-3-deoxy-D-arabino-heptonate 7-phosphate <=> 3-Dehydroquinate + Orthophosphate (R03083, EC 4.2.3.4). Catalysed by 3-dehydroquinate synthase: aroB (KV697_03025).
3) 3-Dehydroquinate <=> 3-Dehydroshikimate. 3-Dehydroquinate <=> 3-Dehydroshikimate + H2O (R03084, EC 4.2.1.10). Catalysed by 3-dehydroquinate dehydratase II: aroQ (KV697_18705).
4) 3-Dehydroshikimate <=> Shikimate. Shikimate + NADP+ <=> 3-Dehydroshikimate + NADPH + H+ (R02413, EC 1.1.1.25). Catalysed by shikimate dehydrogenase: KV697_07480, aroE (KV697_12390).
5) Shikimate => Shikimate 3-phosphate. ATP + Shikimate <=> ADP + Shikimate 3-phosphate (R02412, EC 2.7.1.71). Catalysed by shikimate kinase: KV697_03020.
6) Shikimate 3-phosphate <=> 5-O-(1-Carboxyvinyl)-3-phosphoshikimate. Phosphoenolpyruvate + Shikimate 3-phosphate <=> Orthophosphate + 5-O-(1-Carboxyvinyl)-3-phosphoshikimate (R03460, EC 2.5.1.19). Catalysed by 3-phosphoshikimate 1-carboxyvinyltransferase: aroA (KV697_18840).
7) 5-O-(1-Carboxyvinyl)-3-phosphoshikimate => Chorismate. 5-O-(1-Carboxyvinyl)-3-phosphoshikimate <=> Chorismate + Orthophosphate (R01714, EC 4.2.3.5). Catalysed by chorismate synthase: aroC (KV697_09030).

Reaction sequence 2:
1) Chorismate => Anthranilate. Chorismate + Ammonia <=> Anthranilate + Pyruvate + H2O (R00985, EC 4.1.3.27). Catalysed by anthranilate synthase component I: trpE (KV697_04005); anthranilate synthase component II: KV697_04015. Alternatively: Chorismate + L-Glutamine <=> Anthranilate + Pyruvate + L-Glutamate (R00986, EC 4.1.3.27). Catalysed by anthranilate synthase component I: trpE; anthranilate synthase component II: KV697_04015.
2) Anthranilate <=> N-(5-Phospho-D-ribosyl)anthranilate. N-(5-Phospho-D-ribosyl)anthranilate + Diphosphate <=> Anthranilate + 5-Phospho-alpha-D-ribose 1-diphosphate (R01073, EC 2.4.2.18). Catalysed by anthranilate phosphoribosyltransferase: trpD (KV697_04020).
3) N-(5-Phospho-D-ribosyl)anthranilate <=> 1-(2-Carboxyphenylamino)-1-deoxy-D-ribulose 5-phosphate (R03509, EC 5.3.1.24). Catalysed by phosphoribosylanthranilate isomerase: KV697_02410.
4) 1-(2-Carboxyphenylamino)-1-deoxy-D-ribulose 5-phosphate <=> Indoleglycerol phosphate. 1-(2-Carboxyphenylamino)-1-deoxy-D-ribulose 5-phosphate <=> Indoleglycerol phosphate + CO2 + H2O (R03508, EC 4.1.1.48). Catalysed by indole-3-glycerol phosphate synthase: trpC (KV697_04025).
5) Indoleglycerol phosphate <=> L-Tryptophan. L-Serine + Indoleglycerol phosphate <=> L-Tryptophan + D-Glyceraldehyde 3-phosphate + H2O (R02722, EC 4.2.1.20). Catalysed by tryptophan synthase alpha chain: trpA (KV697_02400); tryptophan synthase beta chain: trpB (KV697_02405).

Reaction sequence 3:
1) Chorismate <=> Prephenate (R01715, EC 5.4.99.5). Catalysed by chorismate mutase: KV697_15560.
2) Prephenate => Phenylpyruvate. Prephenate <=> Phenylpyruvate + H2O + CO2 (R01373, EC 4.2.1.51). Catalysed by prephenate dehydratase: KV697_07495.
3) Phenylpyruvate <=> L-Phenylalanine. L-Phenylalanine + 2-Oxoglutarate <=> Phenylpyruvate + L-Glutamate (R00694, EC 2.6.1.1, 2.6.1.57, 2.6.1.9). Catalysed by aspartate aminotransferase: KV697_13190; histidinol-phosphate aminotransferase: hisC (KV697_13010); aromatic-amino-acid transaminase: KV697_03125.

Reaction sequence 4:
1) Chorismate <=> Prephenate. Reaction R01715 (KV697_15560), as in step 1 of reaction sequence 3.
2) Prephenate => L-Arogenate. Oxaloacetate + L-Arogenate <=> L-Aspartate + Prephenate (R01731, EC 2.6.1.57). Catalysed by aromatic-amino-acid transaminase: KV697_03125.
3) L-Arogenate => L-Tyrosine. L-Arogenate + NAD+ <=> L-Tyrosine + CO2 + NADH + H+ (R00732, EC 1.3.1.43). Catalysed by cyclohexadieny/prephenate dehydrogenase: KV697_13005.

Reaction sequence 5:
1) Chorismate <=> Prephenate. Reaction R01715 (KV697_15560), as in step 1 of reaction sequence 3.
2) Prephenate <=> 3-(4-Hydroxyphenyl)pyruvate. Prephenate + NAD+ <=> 3-(4-Hydroxyphenyl)pyruvate + CO2 + NADH + H+ (R01728, EC 1.3.1.12). Catalysed by cyclohexadieny/prephenate dehydrogenase: KV697_13005.
3) 3-(4-Hydroxyphenyl)pyruvate <=> L-Tyrosine. L-Tyrosine + 2-Oxoglutarate <=> 3-(4-Hydroxyphenyl)pyruvate + L-Glutamate (R00734, EC 2.6.1.1, 2.6.1.57, 2.6.1.9). Catalysed by aspartate aminotransferase: KV697_13190; histidinol-phosphate aminotransferase: hisC; aromatic-amino-acid transaminase: KV697_03125.

Further reactions:
- L-Arogenate => L-Phenylalanine. L-Arogenate <=> L-Phenylalanine + H2O + CO2 (R00691, EC 4.2.1.51). Catalysed by prephenate dehydratase: KV697_07495.
- Indoleglycerol phosphate <=> Indole. Indoleglycerol phosphate <=> Indole + D-Glyceraldehyde 3-phosphate (R02340, EC 4.2.1.20). Catalysed by tryptophan synthase alpha chain: trpA; tryptophan synthase beta chain: trpB.
- Indole => L-Tryptophan. L-Serine + Indole <=> L-Tryptophan + H2O (R00674, EC 4.2.1.20). Catalysed by tryptophan synthase alpha chain: trpA; tryptophan synthase beta chain: trpB.
- L-Phenylalanine => L-Tyrosine. Tetrahydrobiopterin + L-Phenylalanine + Oxygen <=> Dihydrobiopterin + L-Tyrosine + H2O (R01795, EC 1.14.16.1). Catalysed by phenylalanine-4-hydroxylase: phhA (KV697_07845).

Name of this pathway: Phenylalanine, tyrosine and tryptophan biosynthesis - Sphingomonas sanguinis
KEGG pathway ssag00400
Class: Metabolism > Amino acid metabolism

Modules complete in this genome:
- Shikimate pathway, phosphoenolpyruvate + erythrose-4P => chorismate (M00022)
- Tryptophan biosynthesis, chorismate => tryptophan (M00023)
- Phenylalanine biosynthesis, chorismate => phenylpyruvate => phenylalanine (M00024)
- Tyrosine biosynthesis, chorismate => arogenate => tyrosine (M00040)
